not assigned;RNA > regulation of transcription > unclassified;secondary metabolism > N misc > alkaloid-like;amino acid metabolism > degradation
Chlamydomonas reinhardtii, MapMan bin assignment (MapMan 3, JGI v5.5)

Parent bin: not assigned;RNA > regulation of transcription > unclassified;secondary metabolism > N misc > alkaloid-like;amino acid metabolism
Child terms with annotated genes: not assigned;RNA > regulation of transcription > unclassified;secondary metabolism > N misc > alkaloid-like;amino acid metabolism > degradation > aromatic aa (1)

not assigned;RNA > regulation of transcription > unclassified;secondary metabolism > N misc > alkaloid-like;amino acid metabolism > degradation > aromatic aa (1):
- CHLRE_07g335350v5 (uncharacterized protein)
